Carbohydrate metabolism > plastidial glycolysis > fructose-1,6-bisphosphate aldolase
Asparagus officinalis, MapMan bin assignment (PLAZA 5.0)

Identifier: 3.12.2
Parent bin: Carbohydrate metabolism > plastidial glycolysis

Genes assigned to this bin (4):
- evm.TU.AsparagusV1_06.667.V1.1
- evm.TU.AsparagusV1_09.993.V1.1
- evm.TU.AsparagusV1_02.731.V1.1
- evm.TU.AsparagusV1_01.2833.V1.1
